Organism: Thermobaculum terrenum ATCC BAA-798. Proteins placed by automatic annotation (unreviewed entries).

Member: trehalose-phosphatase (EC 3.1.3.12). Genes: Tter_0840 (D1CFQ1)
  alpha,alpha-trehalose 6-phosphate + H2O = alpha,alpha-trehalose + phosphate [RHEA:23420]

Pathway: trehalose biosynthesis (glycan biosynthesis) in Thermobaculum terrenum ATCC BAA-798.
